LPS O-antigen biosynthesis in Stenotrophomonas pictorum JCM 9942

Class: Bacterial outer membrane biogenesis. Proteins placed by automatic annotation (unreviewed entries).

Member: dTDP-4-dehydrorhamnose reductase (EC 1.1.1.133). Genes: ARC78_10370 (A0A0R0AN99)
  dTDP-beta-L-rhamnose + NADP(+) = dTDP-4-dehydro-beta-L-rhamnose + NADPH + H(+) [RHEA:21796]
